# Protein modification > phosphorylation > CAMK protein kinase superfamily > SNF1-related SnRK1 kinase complex > regulatory subunit beta

Organism: Brassica napus
Source: MapMan bin assignment (PLAZA 5.0)

Genes assigned to this bin (8):
- A03p49760
- A07p18590
- A08p12270
- A10p18890
- BNapus_Darmor_BZH_scaffold_38p01050
- C04p23500
- C07p47820
- C09p54890

Identifier: 18.4.5.1.2
Parent bin: Protein modification > phosphorylation > CAMK protein kinase superfamily > SNF1-related SnRK1 kinase complex
